Organism: Rattus norvegicus (translated from human by orthology)
Evidence: text mining, prediction, high-throughput screens or automatic expansion of pathway diagrams; not curated as such by hand

Text-mined or predicted regulation:
Kmt2a induces transcription of [this gene product] [ExTRI; PMID 15670842]
Spi1 induces transcription of [this gene product] [ExTRI; PMID 9468224]
Transcription factors without a cited paper, each regulates transcription of [this gene product]: A0A0G2K331, A0A8I5ZJF5, A6HRJ3, Arid2, Atf2, Mnt, Nfyb, Sox9, Sp4, Usf2 [ReMap, DoRothEA confidence D]; E2f4, Ets1, Fos, Mitf, Tfap2c, Zfp263 [PAZAR, DoRothEA confidence D]; Egr1 [ENCODE-proximal, PAZAR, DoRothEA confidence D]; Myc [ENCODE-proximal]

Target: Setsip
Identifier: A0A8I6G2K3